L-valine biosynthesis in Microbacterium thalassium

Class: Amino-acid biosynthesis. Proteins placed by automatic annotation (unreviewed entries).

Sub-pathway: L-valine from pyruvate
Step 1 of 4: acetolactate synthase (EC 2.2.1.6). Genes: HD594_002511 (A0A7X0FR71), HD594_002510 (A0A7X0FSC5)
  2 pyruvate + H(+) = (2S)-2-acetolactate + CO2 [RHEA:25249]
Step 2 of 4: ketol-acid reductoisomerase (NADP(+)) (EC 1.1.1.86); ketol-acid reductoisomerase [NAD(P)(+)] (EC 1.1.1.383). Genes: ilvC (HD594_002509, A0A7X0FRB8)
  (2R)-2,3-dihydroxy-3-methylbutanoate + NADP(+) = (2S)-2-acetolactate + NADPH + H(+) [RHEA:22068]
  (2R,3R)-2,3-dihydroxy-3-methylpentanoate + NADP(+) = (S)-2-ethyl-2-hydroxy-3-oxobutanoate + NADPH + H(+) [RHEA:13493]
Step 3 of 4: dihydroxy-acid dehydratase (EC 4.2.1.9). Genes: ilvD (HD594_002512, A0A7X0FR78)
  (2R)-2,3-dihydroxy-3-methylbutanoate = 3-methyl-2-oxobutanoate + H2O [RHEA:24809]
  (2R,3R)-2,3-dihydroxy-3-methylpentanoate = (S)-3-methyl-2-oxopentanoate + H2O [RHEA:27694]
Step 4 of 4: branched-chain-amino-acid transaminase (EC 2.6.1.42). Genes: HD594_002499 (A0A7X0FSF9)
  L-leucine + 2-oxoglutarate = 4-methyl-2-oxopentanoate + L-glutamate [RHEA:18321]
  L-isoleucine + 2-oxoglutarate = (S)-3-methyl-2-oxopentanoate + L-glutamate [RHEA:24801]
  L-valine + 2-oxoglutarate = 3-methyl-2-oxobutanoate + L-glutamate [RHEA:24813]
